Organism: Helianthus annuus
Source: MapMan bin assignment (PLAZA 5.0)

Genes assigned to this bin (2):
- HanXRQChr08g0214241
- HanXRQChr12g0376481

MapMan bin: Protein biosynthesis > organelle machinery > plastidial ribosome > small ribosomal subunit proteome > component psPSRP3
Identifier: 17.7.2.2.23
Parent bin: Protein biosynthesis > organelle machinery > plastidial ribosome > small ribosomal subunit proteome
